Pathway: Degradation of flavonoids - Actinomyces respiraculi
KEGG pathway arep00946
Organism: Actinomyces respiraculi (Prokaryotes > Bacteria > Actinomycetota > Actinomyces)
Genes are placed on KEGG's reference pathway by orthology. The organism may not use every step.
Class: Metabolism > Biosynthesis of other secondary metabolites

Reactions
- Daidzin => Daidzein. Daidzin + H2O <=> Daidzein + beta-D-Glucose (R13051, EC 3.2.1.21). Catalysed by beta-glucosidase: ID810_03135, ID810_07370, ID810_07375, ID810_08985, ID810_11140; beta-glucosidase: ID810_11245.
- Genistin => Genistein. Genistin + H2O <=> Genistein + beta-D-Glucose (R13052, EC 3.2.1.21). Catalysed by beta-glucosidase: ID810_03135, ID810_07370, ID810_07375, ID810_08985, ID810_11140; beta-glucosidase: ID810_11245.
- Rutin => Isoquercitrin. Rutin + H2O <=> Isoquercitrin + beta-L-Rhamnose (R13063, EC 3.2.1.40). Catalysed by alpha-L-rhamnosidase: ID810_10075, ID810_11260.
- Isoquercitrin => Quercetin. Isoquercitrin + H2O <=> Quercetin + beta-D-Glucose (R13065, EC 3.2.1.21). Catalysed by beta-glucosidase: ID810_03135, ID810_07370, ID810_07375, ID810_08985, ID810_11140; beta-glucosidase: ID810_11245.
- Naringin => Naringenin 7-O-beta-D-glucoside. Naringin + H2O <=> Naringenin 7-O-beta-D-glucoside + beta-L-Rhamnose (R13064, EC 3.2.1.40). Catalysed by alpha-L-rhamnosidase: ID810_10075, ID810_11260.
- Naringenin 7-O-beta-D-glucoside => Naringenin. Naringenin 7-O-beta-D-glucoside + H2O <=> Naringenin + beta-D-Glucose (R13081, EC 3.2.1.21). Catalysed by beta-glucosidase: ID810_03135, ID810_07370, ID810_07375, ID810_08985, ID810_11140; beta-glucosidase: ID810_11245.
